A KEGG organism pathway
Organism: Thermomonas aquatica (Prokaryotes > Bacteria > other Gammaproteobacteria > Thermomonas)
Genes are placed on KEGG's reference pathway by orthology. The organism may not use every step.

## Reactions
1D-myo-Inositol 3-phosphate => myo-Inositol. 1D-myo-Inositol 3-phosphate + H2O <=> myo-Inositol + Orthophosphate (R01187, EC 3.1.3.25). Catalysed by myo-inositol-1(or 4)-monophosphatase: FHQ07_12355.
Inositol 1-phosphate => myo-Inositol. Inositol 1-phosphate + H2O <=> myo-Inositol + Orthophosphate (R01185, EC 3.1.3.25). Catalysed by myo-inositol-1(or 4)-monophosphatase: FHQ07_12355.
Glycerone phosphate => D-Glyceraldehyde 3-phosphate. D-Glyceraldehyde 3-phosphate <=> Glycerone phosphate (R01015, EC 5.3.1.1). Catalysed by triosephosphate isomerase (TIM): FHQ07_14070.
myo-Inositol 4-phosphate => myo-Inositol. myo-Inositol 4-phosphate + H2O <=> myo-Inositol + Orthophosphate (R01186, EC 3.1.3.25). Catalysed by myo-inositol-1(or 4)-monophosphatase: FHQ07_12355.

## Compounds on the reference map, across all species
Acetyl-CoA; D-Glucose 6-phosphate; Glycerone phosphate; D-Glyceraldehyde 3-phosphate; myo-Inositol; D-Glucuronate; 3-Oxopropanoate; D-Tagaturonate; 1,2-Diacyl-sn-glycerol; 2,4,6/3,5-Pentahydroxycyclohexanone; Inositol 1-phosphate; 1-Phosphatidyl-D-myo-inositol; Phytic acid; 1D-myo-Inositol 1,4-bisphosphate; 1D-myo-Inositol 1,3,4-trisphosphate; D-myo-Inositol 1,4,5-trisphosphate; 1D-myo-Inositol 1,3,4,5-tetrakisphosphate; 1-Phosphatidyl-1D-myo-inositol 4-phosphate; 1D-myo-Inositol 1,3,4,5,6-pentakisphosphate; myo-Inositol 4-phosphate; D-Bornesitol; L-Bornesitol; 1D-myo-Inositol 3-phosphate; D-myo-Inositol 1,3-bisphosphate; D-myo-Inositol 3,4-bisphosphate; 3D-3,5/4-Trihydroxycyclohexane-1,2-dione; 1D-myo-Inositol 1,3,4,6-tetrakisphosphate; 1D-myo-Inositol 3,4,5,6-tetrakisphosphate; 1-Phosphatidyl-1D-myo-inositol 3-phosphate; D-myo-Inositol 1,2,4,5,6-pentakisphosphate; Inositol 1,2,3,5,6-pentakisphosphate; 1-Phosphatidyl-D-myo-inositol 4,5-bisphosphate; Phosphatidylinositol-3,4,5-trisphosphate; scyllo-Inositol; 2-Deoxy-5-keto-D-gluconic acid; 2-Deoxy-5-keto-D-gluconic acid 6-phosphate; 1-Diphosinositol pentakisphosphate; 5-PP-InsP5; 1-Phosphatidyl-1D-myo-inositol 3,4-bisphosphate; 1D-myo-Inositol 1,4,5,6-tetrakisphosphate; 1-Phosphatidyl-1D-myo-inositol 3,5-bisphosphate; 1-Phosphatidyl-1D-myo-inositol 5-phosphate; 5-Deoxy-D-glucuronate; CDP-1L-myo-inositol; Bis(1L-myo-inositol)-3,1'-phosphate 1-phosphate; 1D-chiro-Inositol; 1-Keto-D-chiro-inositol; 1D-myo-Inositol 1,5-bis(diphosphate) 2,3,4,6-tetrakisphosphate; 3-Dehydro-scyllo-inosose; 5-Dehydro-L-gluconate

The pathway described above: Inositol phosphate metabolism - Thermomonas aquatica
KEGG pathway thes00562
Class: Metabolism > Carbohydrate metabolism

## Related pathways
Glycolysis / Gluconeogenesis; Citrate cycle (TCA cycle); Pentose and glucuronate interconversions; Glycerophospholipid metabolism
